A KEGG organism pathway
Organism: Callithrix jacchus (white-tufted-ear marmoset) (Eukaryotes > Animals > Mammals > Primates)
Projected from a reference pathway through KEGG orthologs, so not all of it need apply to this organism.

[Interactions and regulation (reference wiring, genes placed by orthology)]
  TLR4 indirectly activates TICAM1.
  TICAM1 indirectly induces expression of IFNB1, CCL5 and CCL2.
  IFNG activates IFNGR1/IFNGR2.
  IFNGR1/IFNGR2 indirectly activates NOS2.
  TNF activates TNFRSF1A.
  TNFRSF1A indirectly activates NOS2.
  The complex of TLR6 + TLR2 activates MYD88.
  MYD88 activates IRAK1/IRAK4.
  MYD88 indirectly activates NOS2.
  IRAK1/IRAK4 activates TRAF6.
  TRAF6 indirectly activates MAP2K4 and IKBKG/IKBKB.
  TRAF6 indirectly activates MAPK1/MAPK3 and MAPK11 group (MAPK11, MAPK12, MAPK14, MAPK13) by phosphorylation.
  MAP2K4 activates MAPK9/MAPK10/MAPK8 by phosphorylation.
  MAPK9/MAPK10/MAPK8 activates FOS/JUN by phosphorylation.
  FOS/JUN induces expression of IFNB1, CCL5, CCL2, TNF, IL12A/IL12B, IL6, CXCL8 and CCL3L3.
  MAPK11 group activates FOS/JUN.
  MAPK11 group indirectly activates PPP2R1B group (PPP2R1B, PPP2R1A, PPP2R2D, PPP2R2C, PPP2R2A, PPP2R2B, PPP2CB, PPP2CA).
  PPP2R1B group inhibits IRAK1/IRAK4 by dephosphorylation.
  MAPK1/MAPK3 activates FOS/JUN.
  IKBKG/IKBKB phosphorylates NFKBIA.
  NFKBIA dissociates from NFKB1/RELA.
  NFKB1/RELA activates PPP2R1B group.
  NFKB1/RELA induces expression of IL1B.
  TWF2 activates MYD88.
  CALR inhibits C1QA/C1QB/C1QC.
  IL10 indirectly inhibits NOS2.
  TGFB1/TGFB2/TGFB3 indirectly inhibits NOS2.
  ACE/100408518 [ACE] inhibits KNG1.
  KNG1 activates BDKRB2.
  BDKRB2 activates GNAQ group (GNAQ, GNA11, GNA14, GNA15).
  GNAQ group indirectly activates PLCB2 group (PLCB2, PLCB3, PLCB1, PLCB4).
  GNAI1 group (GNAI1, GNAI2, GNAI3, GNAO1) indirectly activates PLCB2 group.
  GNAS/GNAL/103787209 [GNAS] indirectly activates ADCY1.
  PIK3R1 group (PIK3R1, PIK3R2, PIK3R3, PIK3CB, PIK3CD, PIK3CA) activates AKT2/AKT3/AKT1 via Phosphatidylinositol-3,4,5-trisphosphate.
  FASLG activates FAS.
  FAS activates FADD.
  FADD activates CASP8.
  FADD binds CFLAR.
  CFLAR inhibits CASP8.
  TNFRSF1A indirectly activates FADD.
  The complex of TGFBR1 + TGFBR2 activates SMAD2 by phosphorylation.
  SMAD2 induces expression of SERPINE1.
  FAS indirectly activates CASP8.
  CASP8 indirectly activates NFKBIA.
  NFKB1/RELA induces expression of IL2.
  The complex of 100409044 [TRAV]/100896470 [TRBV]/100896987 [TRBV] + CD3D group (CD3D, CD3E, CD3G, CD247) indirectly activates CASP8.

[Genes]
  PIK3CB (100391655): phosphatidylinositol 4,5-bisphosphate 3-kinase catalytic subunit beta isoform isoform X2 [K00922; EC 2.7.1.153]
  PIK3CD (100398849): phosphatidylinositol 4,5-bisphosphate 3-kinase catalytic subunit delta isoform isoform X1 [K00922; EC 2.7.1.153]
  PIK3CA (100403494): phosphatidylinositol 4,5-bisphosphate 3-kinase catalytic subunit alpha isoform [K00922; EC 2.7.1.153]
  ACE (100408147): angiotensin-converting enzyme isoform X1 [K01283; EC 3.4.15.1]
  100408518: LOW QUALITY PROTEIN: angiotensin-converting enzyme-like protein Ace3 [K01283; EC 3.4.15.1]
  FADD (100410616): FAS-associated death domain protein [K02373]
  NFKB1 (100415321): nuclear factor NF-kappa-B p105 subunit isoform X1 [K02580]
  PIK3R1 (100392639): phosphatidylinositol 3-kinase regulatory subunit alpha isoform X2 [K02649]
  PIK3R2 (100406689): phosphatidylinositol 3-kinase regulatory subunit beta [K02649]
  PIK3R3 (100414659): phosphatidylinositol 3-kinase regulatory subunit gamma isoform X2 [K02649]
  TNF (100397484): tumor necrosis factor [K03156]
  TNFRSF1A (100397418): tumor necrosis factor receptor superfamily member 1A isoform X1 [K03158]
  TRAF6 (100395364): TNF receptor-associated factor 6 isoform X2 [K03175; EC 2.3.2.27]
  PPP2R1B (100408674): serine/threonine-protein phosphatase 2A 65 kDa regulatory subunit A beta isoform isoform X3 [K03456]
  PPP2R1A (100413664): serine/threonine-protein phosphatase 2A 65 kDa regulatory subunit A alpha isoform [K03456]
  KNG1 (100405422): kininogen-1 [K03898]
  BDKRB2 (100399591): B2 bradykinin receptor [K03916]
  SERPINE1 (100385528): plasminogen activator inhibitor 1 isoform X1 [K03982]
  C1QA (100388215): complement C1q subcomponent subunit A isoform X2 [K03986]
  C1QB (100405501): complement C1q subcomponent subunit B [K03987]
  C1QC (100894768): complement C1q subcomponent subunit C [K03988]
  C3 (100400501): complement C3 [K03990]
  PPP2R2D (100385385): serine/threonine-protein phosphatase 2A 55 kDa regulatory subunit B delta isoform isoform X1 [K04354]
  PPP2R2C (100386371): protein phosphatase 2, regulatory subunit B, gamma isoform X3 [K04354]
  PPP2R2A (100407485): serine/threonine-protein phosphatase 2A 55 kDa regulatory subunit B alpha isoform isoform X3 [K04354]
  PPP2R2B (100407627): serine/threonine-protein phosphatase 2A 55 kDa regulatory subunit B beta isoform isoform X6 [K04354]
  MAPK1 (100400700): mitogen-activated protein kinase 1 [K04371; EC 2.7.11.24]
  MAPK3 (100404815): mitogen-activated protein kinase 3 [K04371; EC 2.7.11.24]
  FOS (100390054): protein c-Fos [K04379]
  PPP2CB (100395261): serine/threonine-protein phosphatase 2A catalytic subunit beta isoform [K04382; EC 3.1.3.16]
  PPP2CA (100398536): serine/threonine-protein phosphatase 2A catalytic subunit alpha isoform [K04382; EC 3.1.3.16]
  TGFBR2 (100404359): TGF-beta receptor type-2 isoform X1 [K04388; EC 2.7.11.30]
  FASLG (100404850): tumor necrosis factor ligand superfamily member 6 [K04389]
  FAS (100397803): tumor necrosis factor receptor superfamily member 6 precursor [K04390]
  CASP8 (100395220): caspase-8 isoform X1 [K04398; EC 3.4.22.61]
  MAP2K4 (100386168): dual specificity mitogen-activated protein kinase kinase 4 isoform X2 [K04430; EC 2.7.12.2]
  MAPK9 (100387686): mitogen-activated protein kinase 9 isoform X1 [K04440; EC 2.7.11.24]
  MAPK10 (100390109): mitogen-activated protein kinase 10 isoform X7 [K04440; EC 2.7.11.24]
  MAPK8 (100392721): mitogen-activated protein kinase 8 isoform X1 [K04440; EC 2.7.11.24]
  MAPK11 (100396611): mitogen-activated protein kinase 11 [K04441; EC 2.7.11.24]
  MAPK12 (100396967): mitogen-activated protein kinase 12 [K04441; EC 2.7.11.24]
  MAPK14 (100404377): mitogen-activated protein kinase 14 isoform X2 [K04441; EC 2.7.11.24]
  MAPK13 (100405093): mitogen-activated protein kinase 13 isoform X1 [K04441; EC 2.7.11.24]
  JUN (100400411): transcription factor Jun [K04448]
  AKT2 (100388080): RAC-beta serine/threonine-protein kinase isoform X1 [K04456; EC 2.7.11.1]
  AKT3 (100399039): RAC-gamma serine/threonine-protein kinase isoform X6 [K04456; EC 2.7.11.1]
  AKT1 (100404447): RAC-alpha serine/threonine-protein kinase isoform X1 [K04456; EC 2.7.11.1]
  SMAD2 (100396826): mothers against decapentaplegic homolog 2 isoform X1 [K04500]
  IL1B (100406769): interleukin-1 beta isoform X1 [K04519]
  GNAO1 (100389396): guanine nucleotide-binding protein G(o) subunit alpha isoform X1 [K04534]
  GNAO1 (103789429): guanine nucleotide-binding protein G(o) subunit alpha-like [K04534]
  GNAI1 (100388113): guanine nucleotide-binding protein G(i) subunit alpha-1 [K04630]
  GNAI2 (100404474): guanine nucleotide-binding protein G(i) subunit alpha-2 isoform X1 [K04630]
  GNAI3 (100405745): guanine nucleotide-binding protein G(i) subunit alpha-3 isoform X1 [K04630]
  GNAS (100408515): guanine nucleotide-binding protein G(s) subunit alpha isoforms XLas isoform X2 [K04632]
  103787209: guanine nucleotide-binding protein G(s) subunit alpha [K04632]
  GNAL (100387535): guanine nucleotide-binding protein G(olf) subunit alpha isoform X1 [K04633]
  GNAQ (100403006): guanine nucleotide-binding protein G(q) subunit alpha isoform X2 [K04634]
  GNA11 (100386734): guanine nucleotide-binding protein subunit alpha-11 isoform X1 [K04635]
  GNA14 (100404098): guanine nucleotide-binding protein subunit alpha-14 [K04636]
  GNA15 (100387454): guanine nucleotide-binding protein subunit alpha-15 [K04637]
  TGFBR1 (100389596): TGF-beta receptor type-1 isoform X2 [K04674; EC 2.7.11.30]
  IFNG (100388952): interferon gamma precursor [K04687]
  CFLAR (100393782): CASP8 and FADD-like apoptosis regulator isoform X1 [K04724]
  MYD88 (100413151): myeloid differentiation primary response protein MyD88 isoform X1 [K04729]
  IRAK1 (100414273): interleukin-1 receptor-associated kinase 1 isoform X1 [K04730; EC 2.7.11.1]
  IRAK4 (100402978): interleukin-1 receptor-associated kinase 4 isoform X3 [K04733; EC 2.7.11.1]
  NFKBIA (100402266): NF-kappa-B inhibitor alpha [K04734]
  RELA (100388493): transcription factor p65 isoform X1 [K04735]
  IFNGR1 (100386516): interferon gamma receptor 1 isoform X1 [K05132]
  IFNGR2 (100389763): interferon gamma receptor 2 [K05133]
  IL6 (100393440): interleukin-6 precursor [K05405]
  IL12A (100406669): interleukin-12 subunit alpha [K05406]
  CCL3L3 (100415219): C-C motif chemokine 3-like 1 [K05408]
  IFNB1 (100388391): interferon beta [K05415]
  IL12B (100395403): interleukin-12 subunit beta [K05425]
  IL2 (100386848): interleukin-2 [K05429]
  IL10 (100386149): interleukin-10 [K05443]
  TICAM1 (100405343): TIR domain-containing adapter molecule 1 [K05842]
  PLCB2 (100386921): 1-phosphatidylinositol 4,5-bisphosphate phosphodiesterase beta-2 isoform X1 [K05858; EC 3.1.4.11]
  PLCB3 (100400803): 1-phosphatidylinositol 4,5-bisphosphate phosphodiesterase beta-3 isoform X1 [K05858; EC 3.1.4.11]
  PLCB1 (100409716): 1-phosphatidylinositol 4,5-bisphosphate phosphodiesterase beta-1 isoform X1 [K05858; EC 3.1.4.11]
  PLCB4 (100410075): 1-phosphatidylinositol 4,5-bisphosphate phosphodiesterase beta-4 isoform X3 [K05858; EC 3.1.4.11]
  CD3D (100404313): T-cell surface glycoprotein CD3 delta chain isoform X2 [K06450]
  CD3E (100403944): T-cell surface glycoprotein CD3 epsilon chain precursor [K06451]
  CD3G (100404679): T-cell surface glycoprotein CD3 gamma chain [K06452]
  CD247 (100896810): T-cell surface glycoprotein CD3 zeta chain isoform X1 [K06453]
  IKBKB (100393096): inhibitor of nuclear factor kappa-B kinase subunit beta isoform X2 [K07209; EC 2.7.11.10]
  IKBKG (100390258): NF-kappa-B essential modulator isoform X1 [K07210]
  ADCY1 (100394265): adenylate cyclase type 1 [K08041; EC 4.6.1.1]
  CALR (100401971): calreticulin [K08057]
  CXCL8 (100390587): interleukin-8 [K10030]
  TLR2 (100404611): toll-like receptor 2 [K10159]
  TLR4 (100399012): toll-like receptor 4 isoform X1 [K10160]
  TWF2 (100411708): toll-like receptor 9 isoform X2 [K10161]
  TLR6 (100390591): toll-like receptor 6 [K10169]
  100409044: T cell receptor alpha chain V region [K10784]
  100896470: T-cell receptor beta chain V region [K10785]
  100896987: T-cell receptor beta chain V region [K10785]
  CCL5 (100389780): C-C motif chemokine 5 [K12499]
  NOS2 (100403192): nitric oxide synthase, inducible isoform X1 [K13241; EC 1.14.13.39]
  TGFB1 (100401979): transforming growth factor beta-1 proprotein isoform X2 [K13375]
  TGFB2 (100390586): transforming growth factor beta-2 proprotein isoform X2 [K13376]
  TGFB3 (100392463): transforming growth factor beta-3 proprotein isoform X1 [K13377]
  CCL2 (100387612): C-C motif chemokine 2 [K14624]

Name of this pathway: Chagas disease - Callithrix jacchus (white-tufted-ear marmoset)
KEGG pathway cjc05142
Class: Human Diseases > Infectious disease: parasitic
